Pathway: O-Antigen repeat unit biosynthesis - Agromyces archimandritae
KEGG pathway aarc00542
Organism: Agromyces archimandritae (Prokaryotes > Bacteria > Actinomycetota > Agromyces)
Genes are placed on KEGG's reference pathway by orthology. The organism may not use every step.
Class: Metabolism > Glycan biosynthesis and metabolism

[Genes]
G127AT_02680: undecaprenyl/decaprenyl-phosphate alpha-N-acetylglucosaminyl 1-phosphate transferase [K02851; EC 2.7.8.33, 2.7.8.35]
